# Drug metabolism - other enzymes - Trachymyrmex septentrionalis
KEGG pathway tsep00983
Organism: Trachymyrmex septentrionalis (Eukaryotes > Animals > Insects > Hymenoptera)
Derived from the reference map by orthology, which does not show that the pathway is active here.
Only part of this genome's gene assignments is listed here.
Class: Metabolism > Xenobiotics biodegradation and metabolism

[Reactions]
* 5'-Deoxy-5-fluorocytidine => Doxifluridine (JP19/INN). 5'-Deoxy-5-fluorocytidine + H2O <=> 5'-Deoxy-5-fluorouridine + Ammonia (R08221, EC 3.5.4.5). Catalysed by cytidine deaminase: 108755805.
* Fluorouracil (JP19/USP/INN) => 5,6-Dihydro-5-fluorouracil. 5-FU + NADPH + H+ <=> 5,6-Dihydro-5-fluorouracil + NADP+ (R08226, EC 1.3.1.2). Catalysed by dihydropyrimidine dehydrogenase (NADP+): su(r) (108756636).
* 5,6-Dihydro-5-fluorouracil => alpha-Fluoro-beta-ureidopropionic acid. 5,6-Dihydro-5-fluorouracil + H2O <=> alpha-Fluoro-beta-ureidopropionic acid (R08227, EC 3.5.2.2). Catalysed by dihydropyrimidinase: CRMP (108756545).
* alpha-Fluoro-beta-ureidopropionic acid => alpha-Fluoro-beta-alanine. alpha-Fluoro-beta-ureidopropionic acid + H2O <=> alpha-Fluoro-beta-alanine + CO2 + Ammonia (R08228, EC 3.5.1.6). Catalysed by beta-ureidopropionase: pyd3 (108755301).
* Fluorouracil (JP19/USP/INN) <=> 5-Fluorouridine. 5-FU + alpha-D-Ribose 1-phosphate <=> 5-Fluorouridine + Orthophosphate (R08229, EC 2.4.2.3). Catalysed by uridine phosphorylase: 108754065.
* 5-Fluorouridine => 5-Fluorouridine monophosphate. 5-Fluorouridine + ATP <=> 5-Fluorouridine monophosphate + ADP (R08232, EC 2.7.1.48). Catalysed by uridine kinase: Uck (108747679).
* 5-Fluorouridine monophosphate => 5-Fluorouridine diphosphate. ATP + 5-Fluorouridine monophosphate <=> ADP + 5-Fluorouridine diphosphate (R11891, EC 2.7.4.14). Catalysed by UMP-CMP kinase: Dak1 (108751967).
* 5-Fluorouridine diphosphate => 5-Fluorodeoxyuridine diphosphate. 5-Fluorodeoxyuridine diphosphate + Thioredoxin disulfide + H2O <=> 5-Fluorouridine diphosphate + Thioredoxin (R11893, EC 1.17.4.1). Catalysed by ribonucleoside-diphosphate reductase subunit M2: RnrS (108746388).
* 5-Fluorodeoxyuridine diphosphate => 5-Fluorodeoxyuridine triphosphate. ATP + 5-Fluorodeoxyuridine diphosphate <=> ADP + 5-Fluorodeoxyuridine triphosphate (R11895, EC 2.7.4.6). Catalysed by nucleoside-diphosphate kinase: awd (108752995).
* 5-Fluorodeoxyuridine monophosphate => 5-Fluorodeoxyuridine diphosphate. ATP + 5-Fluorodeoxyuridine monophosphate <=> ADP + 5-Fluorodeoxyuridine diphosphate (R11892, EC 2.7.4.14). Catalysed by UMP-CMP kinase: Dak1.
* 5-Fluorouridine diphosphate => 5-Fluorouridine triphosphate. ATP + 5-Fluorouridine diphosphate <=> ADP + 5-Fluorouridine triphosphate (R11894, EC 2.7.4.6). Catalysed by nucleoside-diphosphate kinase: awd.
* Fluorouracil (JP19/USP/INN) => 5-Fluorouridine monophosphate. 5-FU + 5-Phospho-alpha-D-ribose 1-diphosphate <=> 5-Fluorouridine monophosphate + Diphosphate (R08231, EC 2.4.2.10). Catalysed by uridine monophosphate synthetase: r-l (108751361).
* 6-Thioxanthine 5'-monophosphate => 6-Thioguanosine monophosphate. 6-Thioxanthine 5'-monophosphate + ATP + L-Glutamine + H2O <=> 6-Thioguanosine monophosphate + AMP + Diphosphate + L-Glutamate (R08244, EC 6.3.5.2). Catalysed by GMP synthase (glutamine-hydrolysing): bur (108746124).
* 6-Mercaptopurine ribonucleoside triphosphate => 6-Thioinosine-5'-monophosphate. 6-Mercaptopurine ribonucleoside triphosphate + H2O <=> 6-Thioinosine-5'-monophosphate + Diphosphate (R08243, EC 3.6.1.66). Catalysed by XTP/dITP diphosphohydrolase: 108746143.
* SN-38 => SN38 glucuronide. SN-38 + UDP-glucuronate <=> SN38 glucuronide + UDP (R08259, EC 2.4.1.17). Catalysed by glucuronosyltransferase: 108746714, 108747095, 108748230, 108750433, 108753813, 108754947.
* SN38 glucuronide => SN-38. SN38 glucuronide + H2O <=> SN-38 + D-Glucuronate (R08260, EC 3.2.1.31). Catalysed by beta-glucuronidase: 108747026.
